TRNA-queuosine biosynthesis in Fermentimonas caenicola

Class: tRNA modification. Proteins placed by automatic annotation (unreviewed entries).

Member: preQ1 synthase (EC 1.7.1.13). Genes: queF (ING2E5B_1165, A0A098C1V1)
  7-aminomethyl-7-carbaguanine + 2 NADP(+) = 7-cyano-7-carbaguanine + 2 NADPH + 3 H(+) [RHEA:13409]
Member: tRNA-guanosine(34) preQ1 transglycosylase (EC 2.4.2.29). Genes: tgt (ING2E5B_2052, A0A098C2X3)
  7-aminomethyl-7-carbaguanine + guanosine(34) in tRNA = 7-aminomethyl-7-carbaguanosine(34) in tRNA + guanine [RHEA:24104]
Member: S-adenosylmethionine:tRNA ribosyltransferase-isomerase (EC 2.4.99.17). Genes: queA (ING2E5B_1003, A0A098C010)
  7-aminomethyl-7-carbaguanosine(34) in tRNA + S-adenosyl-L-methionine = epoxyqueuosine(34) in tRNA + adenine + L-methionine + 2 H(+) [RHEA:32155]
